A KEGG organism pathway
Organism: Rhodococcus rhodochrous (Prokaryotes > Bacteria > Actinomycetota > Rhodococcus)
Projected from a reference pathway through KEGG orthologs, so not all of it need apply to this organism.

[Reactions]
UDP-N-acetyl-alpha-D-glucosamine => UDP-N-acetyl-3-(1-carboxyvinyl)-D-glucosamine. Phosphoenolpyruvate + UDP-N-acetyl-alpha-D-glucosamine <=> UDP-N-acetyl-3-(1-carboxyvinyl)-D-glucosamine + Orthophosphate (R00660, EC 2.5.1.7). Catalysed by UDP-N-acetylglucosamine 1-carboxyvinyltransferase: murA (4535765_01701).
UDP-N-acetyl-3-(1-carboxyvinyl)-D-glucosamine => UDP-N-acetylmuramate. UDP-N-acetylmuramate + NAD+ <=> UDP-N-acetyl-3-(1-carboxyvinyl)-D-glucosamine + NADH + H+ (R03191, EC 1.3.1.98). Catalysed by UDP-N-acetylmuramate dehydrogenase: murB (4535765_03716).
UDP-N-acetylmuramate => UDP-N-acetylmuramoyl-L-alanine. ATP + UDP-N-acetylmuramate + L-Alanine <=> ADP + Orthophosphate + UDP-N-acetylmuramoyl-L-alanine (R03193, EC 6.3.2.8). Catalysed by UDP-N-acetylmuramate--alanine ligase: murC (4535765_02966).
UDP-N-acetylmuramoyl-L-alanine => UDP-N-acetylmuramoyl-L-alanyl-D-glutamate. ATP + UDP-N-acetylmuramoyl-L-alanine + D-Glutamate <=> ADP + Orthophosphate + UDP-N-acetylmuramoyl-L-alanyl-D-glutamate (R02783, EC 6.3.2.9). Catalysed by UDP-N-acetylmuramoylalanine--D-glutamate ligase: murD (4535765_02969).
UDP-N-acetylmuramoyl-L-alanyl-gamma-D-glutamyl-L-lysine + D-Alanyl-D-alanine => UDPMurNAc(oyl-L-Ala-D-gamma-Glu-L-Lys-D-Ala-D-Ala). ATP + UDP-N-acetylmuramoyl-L-alanyl-gamma-D-glutamyl-L-lysine + D-Alanyl-D-alanine <=> ADP + Orthophosphate + UDPMurNAc(oyl-L-Ala-D-gamma-Glu-L-Lys-D-Ala-D-Ala) (R04573, EC 6.3.2.10). Catalysed by UDP-N-acetylmuramoyl-tripeptide--D-alanyl-D-alanine ligase: murF (4535765_02971).
UDPMurNAc(oyl-L-Ala-D-gamma-Glu-L-Lys-D-Ala-D-Ala) + di-trans,poly-cis-Undecaprenyl phosphate => MurAc(oyl-L-Ala-D-gamma-Glu-L-Lys-D-Ala-D-Ala)-diphospho-undecaprenol. UDPMurNAc(oyl-L-Ala-D-gamma-Glu-L-Lys-D-Ala-D-Ala) + di-trans,poly-cis-Undecaprenyl phosphate <=> UMP + MurAc(oyl-L-Ala-D-gamma-Glu-L-Lys-D-Ala-D-Ala)-diphospho-undecaprenol (R05629, EC 2.7.8.13). Catalysed by phospho-N-acetylmuramoyl-pentapeptide-transferase: mraY (4535765_02970).
MurAc(oyl-L-Ala-D-gamma-Glu-L-Lys-D-Ala-D-Ala)-diphospho-undecaprenol => Undecaprenyl-diphospho-N-acetylmuramoyl-(N-acetylglucosamine)-L-alanyl-gamma-D-glutamyl-L-lysyl-D-alanyl-D-alanine. MurAc(oyl-L-Ala-D-gamma-Glu-L-Lys-D-Ala-D-Ala)-diphospho-undecaprenol + UDP-N-acetyl-alpha-D-glucosamine <=> Undecaprenyl-diphospho-N-acetylmuramoyl-(N-acetylglucosamine)-L-alanyl-gamma-D-glutamyl-L-lysyl-D-alanyl-D-alanine + UDP (R05662, EC 2.4.1.227). Catalysed by UDP-N-acetylglucosamine--N-acetylmuramyl-(pentapeptide) pyrophosphoryl-undecaprenol N-acetylglucosamine transferase: murG (4535765_02967), 4535765_03901.
Undecaprenyl-diphospho-N-acetylmuramoyl-(N-acetylglucosamine)-L-alanyl-gamma-D-glutamyl-L-lysyl-D-alanyl-D-alanine => Undecaprenyl-diphospho-N-acetylmuramoyl-(N-acetylglucosamine)-L-alanyl-D-isoglutaminyl-L-lysyl-D-alanyl-D-alanine. ATP + Undecaprenyl-diphospho-N-acetylmuramoyl-(N-acetylglucosamine)-L-alanyl-gamma-D-glutamyl-L-lysyl-D-alanyl-D-alanine + Ammonia <=> ADP + Orthophosphate + Undecaprenyl-diphospho-N-acetylmuramoyl-(N-acetylglucosamine)-L-alanyl-D-isoglutaminyl-L-lysyl-D-alanyl-D-alanine (R05030, EC 6.3.5.13). Catalysed by lipid II isoglutaminyl synthase (glutamine-hydrolysing): 4535765_00433; lipid II isoglutaminyl synthase (glutamine-hydrolysing): 4535765_00434.
UDP-N-acetylmuramoyl-L-alanyl-D-glutamate => UDP-N-acetylmuramoyl-L-alanyl-gamma-D-glutamyl-meso-2,6-diaminopimelate. ATP + UDP-N-acetylmuramoyl-L-alanyl-D-glutamate + meso-2,6-Diaminoheptanedioate <=> ADP + Orthophosphate + UDP-N-acetylmuramoyl-L-alanyl-gamma-D-glutamyl-meso-2,6-diaminopimelate (R02788, EC 6.3.2.13). Catalysed by UDP-N-acetylmuramoyl-L-alanyl-D-glutamate--2,6-diaminopimelate ligase: murE_1 (4535765_02346), murE_2 (4535765_02972).
UDP-N-acetylmuramoyl-L-alanyl-gamma-D-glutamyl-meso-2,6-diaminopimelate + D-Alanyl-D-alanine => UDP-N-acetylmuramoyl-L-alanyl-D-glutamyl-6-carboxy-L-lysyl-D-alanyl-D-alanine. ATP + UDP-N-acetylmuramoyl-L-alanyl-gamma-D-glutamyl-meso-2,6-diaminopimelate + D-Alanyl-D-alanine <=> ADP + Orthophosphate + UDP-N-acetylmuramoyl-L-alanyl-D-glutamyl-6-carboxy-L-lysyl-D-alanyl-D-alanine (R04617, EC 6.3.2.10). Catalysed by UDP-N-acetylmuramoyl-tripeptide--D-alanyl-D-alanine ligase: murF.
UDP-N-acetylmuramoyl-L-alanyl-D-glutamyl-6-carboxy-L-lysyl-D-alanyl-D-alanine + di-trans,poly-cis-Undecaprenyl phosphate => Undecaprenyl-diphospho-N-acetylmuramoyl-L-alanyl-D-glutamyl-meso-2,6-diaminopimeloyl-D-alanyl-D-alanine. UDP-N-acetylmuramoyl-L-alanyl-D-glutamyl-6-carboxy-L-lysyl-D-alanyl-D-alanine + di-trans,poly-cis-Undecaprenyl phosphate <=> UMP + Undecaprenyl-diphospho-N-acetylmuramoyl-L-alanyl-D-glutamyl-meso-2,6-diaminopimeloyl-D-alanyl-D-alanine (R05630, EC 2.7.8.13). Catalysed by phospho-N-acetylmuramoyl-pentapeptide-transferase: mraY.
Undecaprenyl-diphospho-N-acetylmuramoyl-L-alanyl-D-glutamyl-meso-2,6-diaminopimeloyl-D-alanyl-D-alanine => Undecaprenyl-diphospho-N-acetylmuramoyl-(N-acetylglucosamine)-L-alanyl-D-glutamyl-meso-2,6-diaminopimeloyl-D-alanyl-D-alanine. Undecaprenyl-diphospho-N-acetylmuramoyl-L-alanyl-D-glutamyl-meso-2,6-diaminopimeloyl-D-alanyl-D-alanine + UDP-N-acetyl-alpha-D-glucosamine <=> Undecaprenyl-diphospho-N-acetylmuramoyl-(N-acetylglucosamine)-L-alanyl-D-glutamyl-meso-2,6-diaminopimeloyl-D-alanyl-D-alanine + UDP (R05032, EC 2.4.1.227). Catalysed by UDP-N-acetylglucosamine--N-acetylmuramyl-(pentapeptide) pyrophosphoryl-undecaprenol N-acetylglucosamine transferase: murG, 4535765_03901.
UDP-N-acetyl-3-(1-carboxyvinyl)-D-glucosamine => UDP-N-acetylmuramate. UDP-N-acetylmuramate + NADP+ <=> UDP-N-acetyl-3-(1-carboxyvinyl)-D-glucosamine + NADPH + H+ (R03192, EC 1.3.1.98). Catalysed by UDP-N-acetylmuramate dehydrogenase: murB.
D-Alanine <=> D-Alanyl-D-alanine. ATP + 2 D-Alanine <=> ADP + Orthophosphate + D-Alanyl-D-alanine (R01150, EC 6.3.2.4). Catalysed by D-alanine-D-alanine ligase: ddl (4535765_03143).
trans,trans-Farnesyl diphosphate => di-trans,poly-cis-Undecaprenyl diphosphate. trans,trans-Farnesyl diphosphate + 8 Isopentenyl diphosphate <=> di-trans,poly-cis-Undecaprenyl diphosphate + 8 Diphosphate (R06447, EC 2.5.1.31). Catalysed by undecaprenyl diphosphate synthase: uppS (4535765_03094).
di-trans,poly-cis-Undecaprenyl diphosphate => di-trans,poly-cis-Undecaprenyl phosphate. di-trans,poly-cis-Undecaprenyl diphosphate + H2O <=> di-trans,poly-cis-Undecaprenyl phosphate + Orthophosphate (R05627, EC 3.6.1.27). Catalysed by undecaprenyl-diphosphatase: uppP (4535765_02333).

[Other genes on the map]
pbpA_1 (4535765_00051): penicillin-binding protein [K05364]
ftsW_1 (4535765_00052): ftsw/roda/spove family protein [K03588; EC 2.4.99.28]
dacB (4535765_00510): d-alanyl-d-alanine carboxypeptidase [K07259; EC 3.4.16.4, 3.4.21.-]
ftsW_2 (4535765_02968): cell division protein, FtsW [K03588; EC 2.4.99.28]
penA (4535765_02973): peptidoglycan glycosyltransferase [K03587; EC 3.4.16.4]

[Compounds on the reference map, across all species]
UDP-N-acetyl-alpha-D-glucosamine; D-Alanine; trans,trans-Farnesyl diphosphate; UDP-N-acetylmuramoyl-L-alanyl-D-glutamate; D-Alanyl-D-alanine; UDP-N-acetylmuramate; UDP-N-acetylmuramoyl-L-alanine; di-trans,poly-cis-Undecaprenyl diphosphate; UDP-N-acetyl-3-(1-carboxyvinyl)-D-glucosamine; UDPMurNAc(oyl-L-Ala-D-gamma-Glu-L-Lys-D-Ala-D-Ala); MurAc(oyl-L-Ala-D-gamma-Glu-L-Lys-D-Ala-D-Ala)-diphospho-undecaprenol; UDP-N-acetylmuramoyl-L-alanyl-gamma-D-glutamyl-meso-2,6-diaminopimelate; UDP-N-acetylmuramoyl-L-alanyl-D-glutamyl-6-carboxy-L-lysyl-D-alanyl-D-alanine; UDP-N-acetylmuramoyl-L-alanyl-gamma-D-glutamyl-L-lysine; Undecaprenyl-diphospho-N-acetylmuramoyl-(N-acetylglucosamine)-L-alanyl-gamma-D-glutamyl-L-lysyl-D-alanyl-D-alanine; Undecaprenyl-diphospho-N-acetylmuramoyl-(N-acetylglucosamine)-L-alanyl-D-isoglutaminyl-L-lysyl-D-alanyl-D-alanine; Undecaprenyl-diphospho-N-acetylmuramoyl-(N-acetylglucosamine)-L-alanyl-D-isoglutaminyl-L-lysyl-(glycyl)5-D-alanyl-D-alanine; Crosslinked peptidoglycan; Undecaprenyl-diphospho-N-acetylmuramoyl-L-alanyl-D-glutamyl-meso-2,6-diaminopimeloyl-D-alanyl-D-alanine; Undecaprenyl-diphospho-N-acetylmuramoyl-(N-acetylglucosamine)-L-alanyl-D-glutamyl-meso-2,6-diaminopimeloyl-D-alanyl-D-alanine; Undecaprenyl-diphospho-N-acetylmuramoyl-(N-acetylglucosamine)-L-alanyl-D-isoglutaminyl-L-lysyl-(glycyl)-D-alanyl-D-alanine; Undecaprenyl-diphospho-N-acetylmuramoyl-(N-acetylglucosamine)-L-alanyl-D-isoglutaminyl-L-lysyl-(glycyl)3-D-alanyl-D-alanine; Undecaprenyl-diphospho-N-acetylmuramoyl-(N-acetylglucosamine)-L-alanyl-gamma-D-glutamyl-L-lysyl-(L-alanyl-L-alanyl)-D-alanyl-D-alanine; Undecaprenyl-diphospho-N-acetylmuramoyl-(N-acetylglucosamine)-L-alanyl-gamma-D-glutamyl-L-lysyl-(L-alanyl)-D-alanyl-D-alanine; di-trans,poly-cis-Undecaprenyl phosphate; di-trans,poly-cis-Undecaprenol; UDP-N-acetyl-alpha-D-muramoyl-L-alanyl-L-glutamate

Name of this pathway: Peptidoglycan biosynthesis - Rhodococcus rhodochrous
KEGG pathway rrt00550
Class: Metabolism > Glycan biosynthesis and metabolism

Peptidoglycan is a macromolecule made of long aminosugar strands cross-linked by short peptides. It forms the cell wall in bacteria surrounding the cytoplasmic membrane. The glycan strands are typically comprised of repeating N-acetylglucosamine (GlcNAc) and N-acetylmuramic acid (MurNAc) disaccharides. Each MurNAc is linked to a peptide of three to five amino acid residues. Disaccharide subunits are first assembled on the cytoplasmic side of the bacterial membrane on a polyisoprenoid anchor (lipid I and II). Polymerization of disaccharide subunits by transglycosylases and cross-linking of glycan strands by transpeptidases occur on the other side of the membrane. Bacterial cell wall biosynthesis inhibitors form a major class of antibiotics.

[Related pathways]
D-Amino acid metabolism; Amino sugar and nucleotide sugar metabolism; Terpenoid backbone biosynthesis
